# Brucella abortus 78992

Carbohydrate-active enzymes of this genome, by CAZy family (locus or protein name [GenBank protein]).
Taxonomy ID: 235
Lineage: cellular organisms; Bacteria; Pseudomonadati; Pseudomonadota; Alphaproteobacteria; Hyphomicrobiales; Brucellaceae; Brucella/Ochrobactrum group; Brucella; Brucella melitensis group
Glycoside Hydrolases (GH) in 18 proteins; GlycosylTransferases (GT) in 25 proteins; Carbohydrate Esterases (CE) in 3 proteins; Carbohydrate-Binding Modules (CBM) in 2 proteins

GH3 (1): NBW09_08645 (NagZ) [URS36444.1]
GH23 (2): NBW09_09745 [URS38035.1]; NBW09_05985 [URS35974.1]
GH25 (2): NBW09_05965 [URS35970.1]; NBW09_15740 [URS38327.1]
GH26 (2): NBW09_15465 [URS38277.1]; NBW09_00830 [URS37092.1]
GH73 (1): NBW09_00175 [URS36972.1]
GH102 (1): NBW09_03050 [URS37482.1]
GH103 (4): NBW09_12545 [URS38722.1]; NBW09_04220 [URS37693.1]; NBW09_02375 [URS37356.1]; NBW09_05960 [URS35969.1]
GH108 (2): NBW09_08755 [URS36464.1]; NBW09_08145 [URS36364.1]
GHnc (3): NBW09_12540 [URS38721.1]; NBW09_11910 [URS38608.1]; NBW09_07085 [URS36171.1]
GT2 (6): NBW09_12840 [URS38777.1]; NBW09_08385 [URS36395.1]; NBW09_15480 [URS38280.1]; NBW09_12705 [URS38751.1]; NBW09_00815 [URS37089.1]; NBW09_11400 [URS36920.1]
GT4 (5): NBW09_10310 [URS38044.1]; NBW09_08155 [URS36366.1]; NBW09_05695 [URS37946.1]; NBW09_10255 [URS38042.1]; NBW09_09100 (fragment) [URS36527.1]
GT19 (1): NBW09_07335 (LpxB) [URS36219.1]
GT25 (2): NBW09_11280 [URS36900.1]; NBW09_05240 [URS37865.1]
GT25+GT121 (1): NBW09_09885 [URS38038.1]
GT28 (1): NBW09_06040 (MurG) [URS35984.1]
GT30 (1): NBW09_13210 (WaaA) [URS38840.1]
GT32 (1): NBW09_07505 (fragment) [URS36253.1]
GT51 (3): NBW09_10045 [URS36694.1]; NBW09_08470 [URS36412.1]; NBW09_04445 (MtgA) [URS37732.1]
GT119 (1): NBW09_06035 (FtsW) [URS35983.1]
GTnc (2): NBW09_08160 [URS36367.1]; NBW09_10965 (fragment) [URS36846.1]
CE4 (1): NBW09_11160 (PuuE) [URS36878.1]
CE9 (1): NBW09_13745 (NagA) [URS38936.1]
CE11 (1): NBW09_06075 (LpxC) [URS35991.1]
CBM50 (2): NBW09_10730 [URS36805.1]; NBW09_08600 [URS36435.1]